# Glycine, serine and threonine metabolism - Mesocricetus auratus (golden hamster)
KEGG pathway maua00260
Organism: Mesocricetus auratus (golden hamster) (Eukaryotes > Animals > Mammals > Rodents)
The steps and any description are KEGG's general ones. This genome's genes are matched to them by orthology.
Class: Metabolism > Amino acid metabolism

Serine is derived from 3-phospho-D-glycerate, an intermediate of glycolysis, and glycine is derived from serine. Threonine is an essential amino acid, which animals cannot synthesize. In bacteria and plants, threonine is derived from aspartate.

[Serine biosynthesis, glycerate-3P => serine (module M00020, complete in this genome)]
1) 3-Phospho-D-glycerate <=> 3-Phosphonooxypyruvate. 3-Phospho-D-glycerate + NAD+ <=> 3-Phosphonooxypyruvate + NADH + H+ (R01513, EC 1.1.1.95). Catalysed by D-3-phosphoglycerate dehydrogenase / 2-oxoglutarate reductase: Phgdh (101835811).
2) 3-Phosphonooxypyruvate <=> O-Phospho-L-serine. O-Phospho-L-serine + 2-Oxoglutarate <=> 3-Phosphonooxypyruvate + L-Glutamate (R04173, EC 2.6.1.52). Catalysed by phosphoserine aminotransferase: Psat1 (101836566).
3) O-Phospho-L-serine => L-Serine. O-Phospho-L-serine + H2O <=> L-Serine + Orthophosphate (R00582, EC 3.1.3.3). Catalysed by phosphoserine phosphatase: Psph (101835185).

[Betaine biosynthesis, choline => betaine (module M00555, complete in this genome)]
1) Choline => Betaine aldehyde. Choline + Acceptor <=> Betaine aldehyde + Reduced acceptor (R01025, EC 1.1.99.1). Catalysed by choline dehydrogenase: Chdh (101838507).
2) Betaine aldehyde => Betaine. Betaine aldehyde + NAD+ + H2O <=> Betaine + NADH + 2 H+ (R02565, EC 1.2.1.8). Catalysed by aldehyde dehydrogenase family 7 member A1: Aldh7a1 (101822560). Alternatively: Betaine aldehyde + NADP+ + H2O <=> Betaine + NADPH + 2 H+ (R02566, EC 1.2.1.8). Catalysed by aldehyde dehydrogenase family 7 member A1: Aldh7a1.

[Glycine cleavage system (module M00621, complete in this genome)]
1) Glycine + Lipoylprotein <=> [Protein]-S8-aminomethyldihydrolipoyllysine + CO2 (R03425, EC 1.4.4.2). Catalysed by glycine cleavage system P protein (glycine dehydrogenase): Gldc (101825783).
2) [Protein]-S8-aminomethyldihydrolipoyllysine + Tetrahydrofolate <=> Dihydrolipoylprotein + 5,10-Methylenetetrahydrofolate + Ammonia (R04125, EC 2.1.2.10). Catalysed by glycine cleavage system T protein (aminomethyltransferase): Amt (101839922).
3) Dihydrolipoylprotein => Lipoylprotein. Dihydrolipoylprotein + NAD+ <=> Lipoylprotein + NADH + H+ (R03815, EC 1.8.1.4). Catalysed by dihydrolipoyl dehydrogenase: Dld (101831240).
4) From the substrate of step 2: Glycine + Tetrahydrofolate => Ammonia + 5,10-Methylenetetrahydrofolate. Glycine + Tetrahydrofolate + NAD+ <=> 5,10-Methylenetetrahydrofolate + Ammonia + CO2 + NADH + H+ (R01221, EC 1.4.1.27). Catalysed by glycine cleavage system P protein (glycine dehydrogenase): Gldc; dihydrolipoyl dehydrogenase: Dld; glycine cleavage system T protein (aminomethyltransferase): Amt; glycine cleavage system H protein: Gcsh (101830966).

[Betaine metabolism, animals, betaine => glycine (module M00974, complete in this genome)]
1) Betaine => N,N-Dimethylglycine. Betaine + L-Homocysteine <=> N,N-Dimethylglycine + L-Methionine (R02821, EC 2.1.1.5). Catalysed by betaine-homocysteine S-methyltransferase: Bhmt (101832592).
2) N,N-Dimethylglycine => Sarcosine. N,N-Dimethylglycine + Tetrahydrofolate + Electron-transferring flavoprotein <=> Sarcosine + 5,10-Methylenetetrahydrofolate + Reduced electron-transferring flavoprotein (R01565, EC 1.5.8.4). Catalysed by dimethylglycine dehydrogenase: Dmgdh (101825798).
3) Sarcosine => Glycine. Sarcosine + Tetrahydrofolate + Electron-transferring flavoprotein <=> Glycine + 5,10-Methylenetetrahydrofolate + Reduced electron-transferring flavoprotein (R00611, EC 1.5.8.3). Catalysed by sarcosine dehydrogenase: Sardh (101837481).

[Cysteine biosynthesis, homocysteine + serine => cysteine (module M00338, complete in this genome)]
1) L-Serine + L-Homocysteine => L-Cystathionine. L-Serine + L-Homocysteine <=> L-Cystathionine + H2O (R01290, EC 4.2.1.22). Catalysed by cystathionine beta-synthase: Cbs (101827489).
2) L-Cystathionine <=> L-Cysteine. L-Cystathionine + H2O <=> L-Cysteine + Ammonia + 2-Oxobutanoate (R01001, EC 4.4.1.1). Catalysed by cystathionine gamma-lyase: Cth (101839943).

[Creatine pathway (module M00047, complete in this genome)]
1) L-Arginine => Guanidinoacetate. L-Arginine + Glycine <=> L-Ornithine + Guanidinoacetate (R00565, EC 2.1.4.1). Catalysed by glycine amidinotransferase: Gatm (101822558).
2) Guanidinoacetate => Creatine. S-Adenosyl-L-methionine + Guanidinoacetate <=> S-Adenosyl-L-homocysteine + Creatine (R01883, EC 2.1.1.2). Catalysed by guanidinoacetate N-methyltransferase: Gamt (101833877).
3) Creatine => Phosphocreatine. ATP + Creatine <=> ADP + Phosphocreatine (R01881, EC 2.7.3.2). Catalysed by creatine kinase: Ckmt2 (101829397), Ckb (101829595), Ckmt1a (101839809); creatine kinase M-type: Ckm (101836331).
4) Phosphocreatine => Creatinine. Phosphocreatine <=> Creatinine + Orthophosphate (R07420). Non-enzymatic.

[Further reactions]
Sarcosine => Glycine. Sarcosine + H2O + Oxygen <=> Glycine + Formaldehyde + Hydrogen peroxide (R00610, EC 1.5.3.1). Catalysed by sarcosine oxidase / L-pipecolate oxidase: Pipox (101828650).
Glycine <=> L-Serine. 5,10-Methylenetetrahydrofolate + Glycine + H2O <=> Tetrahydrofolate + L-Serine (R00945, EC 2.1.2.1). Catalysed by glycine hydroxymethyltransferase: Shmt1 (101839448), Shmt2 (101833272).
L-Serine => Pyruvate. L-Serine <=> Pyruvate + Ammonia (R00220, EC 4.3.1.17, 4.3.1.19). Catalysed by L-serine/L-threonine ammonia-lyase: Sds (101823717), Sdsl (101840196).
L-Threonine <=> Glycine. L-Threonine <=> Glycine + Acetaldehyde (R00751, EC 4.1.2.48). Catalysed by threonine aldolase: 101842867.
Glycine => Glyoxylate. Glycine + H2O + Oxygen <=> Glyoxylate + Ammonia + Hydrogen peroxide (R00366, EC 1.4.3.3). Catalysed by D-amino-acid oxidase: Dao (101823212).
Glycine <=> Sarcosine. S-Adenosyl-L-methionine + Glycine <=> S-Adenosyl-L-homocysteine + Sarcosine (R00367, EC 2.1.1.20). Catalysed by glycine N-methyltransferase: Gnmt (101825665).
Glycine <=> L-2-Amino-3-oxobutanoic acid. Acetyl-CoA + Glycine <=> CoA + L-2-Amino-3-oxobutanoic acid (R00371, EC 2.3.1.29). Catalysed by glycine C-acetyltransferase: Gcat (101827992).
Aminoacetone => Methylglyoxal. Aminoacetone + H2O + Oxygen <=> Methylglyoxal + Ammonia + Hydrogen peroxide (R02529, EC 1.4.3.21, 1.4.3.4). Catalysed by monoamine oxidase: Maob (101825598), Maoa (101825859); primary-amine oxidase: 101827582.
Glycine <=> Glyoxylate. Glycine + 2-Oxoglutarate <=> Glyoxylate + L-Glutamate (R00372, EC 2.6.1.44). Catalysed by alanine-glyoxylate transaminase / (R)-3-amino-2-methylpropionate-pyruvate transaminase: Agxt2 (101838780); alanine-glyoxylate transaminase / serine-glyoxylate transaminase / serine-pyruvate transaminase: Agxt (101836461).
Glycine => 5-Aminolevulinate. Succinyl-CoA + Glycine <=> 5-Aminolevulinate + CoA + CO2 (R00830, EC 2.3.1.37). Catalysed by 5-aminolevulinate synthase: Alas2 (101838716), Alas1 (101822757).
Glycine <=> L-Allothreonine. L-Allothreonine <=> Glycine + Acetaldehyde (R06171, EC 4.1.2.48). Catalysed by threonine aldolase: 101842867.
L-Threonine => 2-Oxobutanoate. L-Threonine <=> 2-Oxobutanoate + Ammonia (R00996, EC 4.3.1.19). Catalysed by L-serine/L-threonine ammonia-lyase: Sds, Sdsl.
L-Threonine => L-2-Amino-3-oxobutanoic acid. L-Threonine + NAD+ <=> L-2-Amino-3-oxobutanoic acid + NADH + H+ (R01465, EC 1.1.1.103). Catalysed by threonine 3-dehydrogenase: 101842078.
L-Serine <=> Hydroxypyruvate. L-Serine + Pyruvate <=> Hydroxypyruvate + L-Alanine (R00585, EC 2.6.1.51). Catalysed by alanine-glyoxylate transaminase / serine-glyoxylate transaminase / serine-pyruvate transaminase: Agxt.
L-Serine <=> Glycine. L-Serine + Glyoxylate <=> Hydroxypyruvate + Glycine (R00588, EC 2.6.1.45). Catalysed by alanine-glyoxylate transaminase / serine-glyoxylate transaminase / serine-pyruvate transaminase: Agxt.
L-Serine <=> D-Serine (R00589, EC 5.1.1.18). Catalysed by serine racemase: Srr (101842588).
L-Serine => L-Cysteine. L-Serine + Hydrogen sulfide <=> L-Cysteine + H2O (R00891, EC 4.2.1.22). Catalysed by cystathionine beta-synthase: Cbs.
D-Glycerate <=> Hydroxypyruvate. D-Glycerate + NAD+ <=> Hydroxypyruvate + NADH + H+ (R01388, EC 1.1.1.81). Catalysed by glyoxylate/hydroxypyruvate reductase: Grhpr (101823575).
D-Glycerate <=> Hydroxypyruvate. D-Glycerate + NADP+ <=> Hydroxypyruvate + NADPH + H+ (R01392, EC 1.1.1.79, 1.1.1.81). Catalysed by glyoxylate/hydroxypyruvate reductase: Grhpr.
D-Glycerate => 2-Phospho-D-glycerate. D-Glycerate + ATP <=> 2-Phospho-D-glycerate + ADP (R08572, EC 2.7.1.165). Catalysed by glycerate 2-kinase: Glyctk (101843061).
2-Phospho-D-glycerate <=> 3-Phospho-D-glycerate (R01518, EC 5.4.2.11). Catalysed by 2,3-bisphosphoglycerate-dependent phosphoglycerate mutase: 121133188, Pgam1 (101838267), Pgam2 (101824939), 121140902; bisphosphoglycerate/phosphoglycerate mutase: Bpgm (101840847).

[Compounds on the reference map, across all species]
CO2; Ammonia; Pyruvate; Glycine; Glyoxylate; L-Aspartate; L-Serine; L-Tryptophan; L-Cysteine; Tetrahydrofolate; 2-Oxobutanoate; Choline; 5,10-Methylenetetrahydrofolate; Hydroxypyruvate; L-Threonine; 3-Phospho-D-glycerate; Sarcosine; D-Glycerate; L-Homoserine; Creatine; 5-Aminolevulinate; L-Aspartate 4-semialdehyde; Methylglyoxal; Betaine aldehyde; Guanidinoacetate; 2-Phospho-D-glycerate; Betaine; D-Serine; 1,3-Diaminopropane; O-Phospho-L-serine; N,N-Dimethylglycine; O-Phospho-L-homoserine; [Protein]-S8-aminomethyldihydrolipoyllysine; Aminoacetone; Lipoylprotein; L-Cystathionine; Phosphatidylserine; Dihydrolipoylprotein; 4-Phospho-L-aspartate; (R)-1-Aminopropan-2-ol; 3-Phosphonooxypyruvate; L-2,4-Diaminobutanoate; L-2-Amino-3-oxobutanoic acid; L-Allothreonine; Ectoine; N(gamma)-Acetyldiaminobutyrate; 5-Hydroxyectoine; N(alpha)-Acetyl-L-2,4-diaminobutyrate

[Modules complete in this genome]
Serine biosynthesis, glycerate-3P => serine (M00020)
Cysteine biosynthesis, homocysteine + serine => cysteine (M00338)
Creatine pathway (M00047)
Betaine biosynthesis, choline => betaine (M00555)
Glycine cleavage system (M00621)
Betaine metabolism, animals, betaine => glycine (M00974)

[Related pathways]
Glycolysis / Gluconeogenesis; Citrate cycle (TCA cycle); Purine metabolism; Alanine, aspartate and glutamate metabolism; Cysteine and methionine metabolism; Valine, leucine and isoleucine biosynthesis; Arginine and proline metabolism; D-Amino acid metabolism; Glycerophospholipid metabolism; Sphingolipid metabolism; Pyruvate metabolism; Glyoxylate and dicarboxylate metabolism; Propanoate metabolism; Porphyrin metabolism; Sulfur metabolism
